A KEGG organism pathway
Organism: Paraconexibacter sp. AEG42_29 (Prokaryotes > Bacteria > Actinomycetota > Paraconexibacter)
The steps and any description are KEGG's general ones. This genome's genes are matched to them by orthology.
Only part of this genome's gene assignments is listed here.

Reaction sequence 1:
(1) Pyruvate => (S)-2-Acetolactate. (S)-2-Acetolactate + CO2 <=> 2 Pyruvate (R00226, EC 2.2.1.6). Catalysed by acetolactate synthase I/II/III large subunit: ilvB (DSM112329_02353), budB (DSM112329_02902); acetolactate synthase I/III small subunit: ilvH (DSM112329_02354).
(2) (S)-2-Acetolactate <=> 3-Hydroxy-3-methyl-2-oxobutanoic acid (R05071, EC 1.1.1.86). Catalysed by ketol-acid reductoisomerase: ilvC (DSM112329_02369).
(3) 3-Hydroxy-3-methyl-2-oxobutanoic acid <=> (R)-2,3-Dihydroxy-3-methylbutanoate. (R)-2,3-Dihydroxy-3-methylbutanoate + NADP+ <=> 3-Hydroxy-3-methyl-2-oxobutanoic acid + NADPH + H+ (R04440, EC 1.1.1.86). Catalysed by ketol-acid reductoisomerase: ilvC.
- Alternative to steps 2-3: (S)-2-Acetolactate => (R)-2,3-Dihydroxy-3-methylbutanoate. (R)-2,3-Dihydroxy-3-methylbutanoate + NADP+ <=> (S)-2-Acetolactate + NADPH + H+ (R04439, EC 1.1.1.86). Catalysed by ketol-acid reductoisomerase: ilvC.
(4) (R)-2,3-Dihydroxy-3-methylbutanoate => 3-Methyl-2-oxobutanoic acid. (R)-2,3-Dihydroxy-3-methylbutanoate <=> 3-Methyl-2-oxobutanoic acid + H2O (R04441, EC 4.2.1.9). Catalysed by dihydroxy-acid dehydratase: ilvD_1 (DSM112329_02269), ilvD_2 (DSM112329_03359).
(5) 3-Methyl-2-oxobutanoic acid => L-Valine. L-Valine + 2-Oxoglutarate <=> 3-Methyl-2-oxobutanoic acid + L-Glutamate (R01214, EC 2.6.1.42). Catalysed by branched-chain amino acid aminotransferase: ilvE_1 (DSM112329_02386), ilvE_2 (DSM112329_05343).
(6) New starting compound: 2-Oxobutanoate => (S)-2-Aceto-2-hydroxybutanoate. Pyruvate + 2-Oxobutanoate <=> (S)-2-Aceto-2-hydroxybutanoate + CO2 (R08648, EC 2.2.1.6). Catalysed by acetolactate synthase I/II/III large subunit: ilvB, budB; acetolactate synthase I/III small subunit: ilvH.
(7) (S)-2-Aceto-2-hydroxybutanoate <=> (R)-3-Hydroxy-3-methyl-2-oxopentanoate (R05069, EC 1.1.1.86). Catalysed by ketol-acid reductoisomerase: ilvC.
(8) (R)-3-Hydroxy-3-methyl-2-oxopentanoate <=> (R)-2,3-Dihydroxy-3-methylpentanoate. (R)-2,3-Dihydroxy-3-methylpentanoate + NADP+ <=> (R)-3-Hydroxy-3-methyl-2-oxopentanoate + NADPH + H+ (R05068, EC 1.1.1.86). Catalysed by ketol-acid reductoisomerase: ilvC.
(9) (R)-2,3-Dihydroxy-3-methylpentanoate => (S)-3-Methyl-2-oxopentanoic acid. (R)-2,3-Dihydroxy-3-methylpentanoate <=> (S)-3-Methyl-2-oxopentanoic acid + H2O (R05070, EC 4.2.1.9). Catalysed by dihydroxy-acid dehydratase: ilvD_1, ilvD_2.
(10) (S)-3-Methyl-2-oxopentanoic acid => L-Isoleucine. L-Isoleucine + 2-Oxoglutarate <=> (S)-3-Methyl-2-oxopentanoic acid + L-Glutamate (R02199, EC 2.6.1.42). Catalysed by branched-chain amino acid aminotransferase: ilvE_1, ilvE_2.

Reaction sequence 2:
(1) 3-Methyl-2-oxobutanoic acid + Acetyl-CoA => alpha-Isopropylmalate. alpha-Isopropylmalate + CoA <=> Acetyl-CoA + 3-Methyl-2-oxobutanoic acid + H2O (R01213, EC 2.3.3.13). Catalysed by 2-isopropylmalate synthase: leuA (DSM112329_02379), cimA (DSM112329_02387).
(2) alpha-Isopropylmalate <=> (2R,3S)-3-Isopropylmalate. alpha-Isopropylmalate <=> 2-Isopropylmaleate + H2O (R03968, EC 4.2.1.33). Catalysed by 3-isopropylmalate/(R)-2-methylmalate dehydratase large subunit: dmdA (DSM112329_02037), leuC (DSM112329_02382); 3-isopropylmalate/(R)-2-methylmalate dehydratase small subunit: hacB (DSM112329_02036), leuD1 (DSM112329_02383). Then: (2R,3S)-3-Isopropylmalate <=> 2-Isopropylmaleate + H2O (R04001, EC 4.2.1.33). Catalysed by 3-isopropylmalate/(R)-2-methylmalate dehydratase large subunit: dmdA, leuC; 3-isopropylmalate/(R)-2-methylmalate dehydratase small subunit: hacB, leuD1.
(3) (2R,3S)-3-Isopropylmalate => 4-Methyl-2-oxopentanoate. (2R,3S)-3-Isopropylmalate + NAD+ <=> (2S)-2-Isopropyl-3-oxosuccinate + NADH + H+ (R04426, EC 1.1.1.85). Catalysed by 3-isopropylmalate dehydrogenase: leuB (DSM112329_02384), icd_1 (DSM112329_02399). Then: 4-Methyl-2-oxopentanoate + CO2 <=> (2S)-2-Isopropyl-3-oxosuccinate (R01652). Non-enzymatic.

Reaction sequence 3 (genes listed for only part of it):
(1) Pyruvate => (R)-2-Methylmalate. Reaction R07399.
(2) (R)-2-Methylmalate => 2-Methylmaleate. (R)-2-Methylmalate <=> 2-Methylmaleate + H2O (R03896, EC 4.2.1.35). Catalysed by 3-isopropylmalate/(R)-2-methylmalate dehydratase large subunit: dmdA, leuC; 3-isopropylmalate/(R)-2-methylmalate dehydratase small subunit: hacB, leuD1.
(3) 2-Methylmaleate => D-erythro-3-Methylmalate. 2-Methylmaleate + H2O <=> D-erythro-3-Methylmalate (R03898, EC 4.2.1.35). Catalysed by 3-isopropylmalate/(R)-2-methylmalate dehydratase large subunit: dmdA, leuC; 3-isopropylmalate/(R)-2-methylmalate dehydratase small subunit: hacB, leuD1.
(4) D-erythro-3-Methylmalate => 2-Oxobutanoate. 2-Oxobutanoate + CO2 + NADH + H+ <=> D-erythro-3-Methylmalate + NAD+ (R00994, EC 1.1.1.85). Catalysed by 3-isopropylmalate dehydrogenase: leuB, icd_1.

Further reactions:
- L-Threonine => 2-Oxobutanoate. L-Threonine <=> 2-Oxobutanoate + Ammonia (R00996, EC 4.3.1.19). Catalysed by threonine dehydratase: tdcB (DSM112329_03839).
- 3-Methyl-2-oxobutanoic acid => L-Valine. L-Valine + H2O + NAD+ <=> 3-Methyl-2-oxobutanoic acid + Ammonia + NADH + H+ (R01434, EC 1.4.1.9). Catalysed by leucine dehydrogenase: ldh (DSM112329_01380).
- (S)-3-Methyl-2-oxopentanoic acid => L-Isoleucine. L-Isoleucine + NAD+ + H2O <=> (S)-3-Methyl-2-oxopentanoic acid + Ammonia + NADH + H+ (R02196, EC 1.4.1.9). Catalysed by leucine dehydrogenase: ldh.
- L-Leucine <=> 4-Methyl-2-oxopentanoate. L-Leucine + H2O + NAD+ <=> 4-Methyl-2-oxopentanoate + Ammonia + NADH + H+ (R01088, EC 1.4.1.9). Catalysed by leucine dehydrogenase: ldh.
- L-Leucine <=> 4-Methyl-2-oxopentanoate. L-Leucine + 2-Oxoglutarate <=> 4-Methyl-2-oxopentanoate + L-Glutamate (R01090, EC 2.6.1.42). Catalysed by branched-chain amino acid aminotransferase: ilvE_1, ilvE_2.

Name of this pathway: Valine, leucine and isoleucine biosynthesis - Paraconexibacter sp. AEG42_29
KEGG pathway parq00290
Class: Metabolism > Amino acid metabolism

Modules complete in this genome:
- Valine/isoleucine biosynthesis, pyruvate => valine / 2-oxobutanoate => isoleucine (M00019)
- Isoleucine biosynthesis, threonine => 2-oxobutanoate => isoleucine (M00570)
- Leucine biosynthesis, 2-oxoisovalerate => 2-oxoisocaproate (M00432)
